L-tryptophan biosynthesis in Parablautia intestinalis

Class: Amino-acid biosynthesis. Proteins placed by automatic annotation (unreviewed entries).

Sub-pathway: L-tryptophan from chorismate
Step 2 of 5: anthranilate phosphoribosyltransferase (EC 2.4.2.18). Genes: trpD (D7V94_07750, A0A3A9AKR6)
  N-(5-phospho-beta-D-ribosyl)anthranilate + diphosphate = 5-phospho-alpha-D-ribose 1-diphosphate + anthranilate [RHEA:11768]
Step 3 of 5: phosphoribosylanthranilate isomerase (EC 5.3.1.24). Genes: trpF (D7V94_07760, A0A3A9AWP2)
  N-(5-phospho-beta-D-ribosyl)anthranilate = 1-(2-carboxyphenylamino)-1-deoxy-D-ribulose 5-phosphate [RHEA:21540]
Step 4 of 5: indole-3-glycerol-phosphate synthase (EC 4.1.1.48). Genes: trpC (D7V94_07755, A0A3A9AK54)
  1-(2-carboxyphenylamino)-1-deoxy-D-ribulose 5-phosphate + H(+) = (1S,2R)-1-C-(indol-3-yl)glycerol 3-phosphate + CO2 + H2O [RHEA:23476]
Step 5 of 5: tryptophan synthase (EC 4.2.1.20). Genes: trpB (D7V94_07765, A0A3A9AKI5), trpA (D7V94_07770, A0A3A9AWP9)
  (1S,2R)-1-C-(indol-3-yl)glycerol 3-phosphate + L-serine = D-glyceraldehyde 3-phosphate + L-tryptophan + H2O [RHEA:10532]
